Fatty acid biosynthesis in Ferrimonas lipolytica

Class: Lipid metabolism. Proteins placed by automatic annotation (unreviewed entries).

Member: enoyl-[acyl-carrier-protein] reductase (NADH) (EC 1.3.1.9); trans-2-enoyl-CoA reductase (NAD(+)) (EC 1.3.1.44). Genes: fabV (HER31_02240, A0A6H1UB59)
  a 2,3-saturated acyl-[ACP] + NAD(+) = a (2E)-enoyl-[ACP] + NADH + H(+) [RHEA:10240]
  a 2,3-saturated acyl-CoA + NAD(+) = a (2E)-enoyl-CoA + NADH + H(+) [RHEA:18177]
Member: beta-ketoacyl-[acyl-carrier-protein] synthase III (EC 2.3.1.180). Genes: fabH (HER31_03595, A0A6H1UBM5), fabH (HER31_08210, A0A6H1UF66)
  malonyl-[ACP] + acetyl-CoA + H(+) = 3-oxobutanoyl-[ACP] + CO2 + CoA [RHEA:12080]
Member: 3-hydroxyacyl-[acyl-carrier-protein] dehydratase (EC 4.2.1.59); trans-2-decenoyl-[acyl-carrier-protein] isomerase (EC 5.3.3.14). Genes: fabA (HER31_06660, A0A6H1UC08)
  a (3R)-hydroxyacyl-[ACP] = a (2E)-enoyl-[ACP] + H2O [RHEA:13097]
  (3R)-hydroxydecanoyl-[ACP] = (2E)-decenoyl-[ACP] + H2O [RHEA:41860]
  (2E)-decenoyl-[ACP] = (3Z)-decenoyl-[ACP] [RHEA:23568]
Member: 3-oxoacyl-[acyl-carrier-protein] reductase (EC 1.1.1.100). Genes: fabG (HER31_03605, A0A6H1UAH5)
  a (3R)-hydroxyacyl-[ACP] + NADP(+) = a 3-oxoacyl-[ACP] + NADPH + H(+) [RHEA:17397]
Member: beta-ketoacyl-[acyl-carrier-protein] synthase I (EC 2.3.1.41). Genes: fabB (HER31_10025, A0A6H1UFT9)
  a fatty acyl-[ACP] + malonyl-[ACP] + H(+) = a 3-oxoacyl-[ACP] + holo-[ACP] + CO2 [RHEA:22836]
  (3Z)-decenoyl-[ACP] + malonyl-[ACP] + H(+) = 3-oxo-(5Z)-dodecenoyl-[ACP] + holo-[ACP] + CO2 [RHEA:54940]
Member: beta-ketoacyl-[acyl-carrier-protein] synthase I (EC 2.3.1.41); beta-ketoacyl-[acyl-carrier-protein] synthase II (EC 2.3.1.179). Genes: fabF (HER31_03615, A0A6H1UCH0)
  a fatty acyl-[ACP] + malonyl-[ACP] + H(+) = a 3-oxoacyl-[ACP] + holo-[ACP] + CO2 [RHEA:22836]
  (9Z)-hexadecenoyl-[ACP] + malonyl-[ACP] + H(+) = 3-oxo-(11Z)-octadecenoyl-[ACP] + holo-[ACP] + CO2 [RHEA:55040]
Other members. Genes: acpP (HER31_03610, A0A6H1UE34), HER31_17895 (A0A6H1UHQ1)
